Organism: Rattus norvegicus (translated from human by orthology)
Evidence: text mining, prediction, high-throughput screens or automatic expansion of pathway diagrams; not curated as such by hand

Text-mined or predicted regulation:
- Transcription factors without a cited paper, each regulates transcription of [this gene product]: Egr1 [JASPAR, PAZAR, DoRothEA confidence C]; Fos, Foxa1, Gata2, Gata3, Hnf4a [PAZAR, DoRothEA confidence D]

Target: Irgc
Identifier: Q6AYF9
Protein name: Interferon-inducible GTPase 5